Organism: Nitrincola nitratireducens. Proteins placed by automatic annotation (unreviewed entries).

Member: gamma-glutamyltransferase (EC 2.3.2.2); glutathione gamma-glutamate hydrolase (EC 3.4.19.13). Genes: ggt (D791_01276, W9UXD7)
  an N-terminal (5-L-glutamyl)-[peptide] + an alpha-amino acid = 5-L-glutamyl amino acid + an N-terminal L-alpha-aminoacyl-[peptide] [RHEA:23904]
  glutathione + H2O = L-cysteinylglycine + L-glutamate [RHEA:28807]
  an S-substituted glutathione + H2O = an S-substituted L-cysteinylglycine + L-glutamate [RHEA:59468]

Pathway: glutathione metabolism (sulfur metabolism) in Nitrincola nitratireducens.
